One subsystem of 1588748.4 (emmamglass/ProbioticsAndWomensHealth), a genome-scale metabolic model of Megasphaera hutchinsoni: 7 reactions and 7 genes.
The model file names no subsystems; reactions are grouped by the subsystem or pathway that their identifiers have in BiGG, VMH, KEGG or MetaCyc, so a group may be only a fragment of its pathway.
Identifiers like lbj:LBJ_1632 are KEGG genes, often of other species, which seem to stand in for this genome's matching genes.

1. Phsophatidyl-L-serine carboxy-lyase, EC 4.1.1.65
   H+ + ps_BS <-> Phosphatidylethanolamine + CO2  (cytosol)
   Genes: lbj:LBJ_1632 or lbl:LBL_1850 or med:MELS_0021

2. Phosphatidylethanolamine phosphatidohydrolase, EC 3.1.4.4
   H2O + Phosphatidylethanolamine <-> H+ + Aminoethanol + 1,2-diacyl-sn-glycerol 3-phosphate  (cytosol)
   Genes: tee:Tel_01060

3. CTP:phosphatidate cytidyltransferase, EC 2.7.7.41
   CTP + 1,2-diacyl-sn-glycerol 3-phosphate <-> CDP-diacylglycerol + PPi  (cytosol)
   Genes: meg:DKB62_00550

4. Phosphatidylcholine phosphatidohydrolase, EC 3.1.4.4
   Lecithin + H2O <-> Choline + H+ + 1,2-diacyl-sn-glycerol 3-phosphate  (cytosol)
   Genes: tee:Tel_01060

5. Glycerophosphodiester phosphodiesterase (Glycerophosphoethanolamine), EC 3.1.4.2, 3.1.4.46
   Glycerophosphoethanolamine + H2O -> H+ + Glycerol-3-phosphate + Aminoethanol  (cytosol)
   Genes: med:MELS_2158

6. RXN-6841, EC 1.1.5.3, 1.1.99.5
   FAD + Glycerol-3-phosphate <-> FADH2 + Glycerone-phosphate  (cytosol)
   Genes: med:MELS_0640

7. Sn-Glycero-3-Phosphocholine Glycerophosphohydrolase, EC 3.1.4.2, 3.1.4.46
   Glycerophosphocholine + H2O -> H+ + Glycerol-3-phosphate + Choline  (cytosol)
   Genes: med:MELS_2158

Subsystem: Glycerophospholipid metabolism